L-proline degradation into L-glutamate in Chitinophaga cymbidii

Class: Amino-acid degradation. Proteins placed by automatic annotation (unreviewed entries).

Sub-pathway: L-glutamate from L-proline
Step 2 of 2: L-glutamate gamma-semialdehyde dehydrogenase (EC 1.2.1.88). Genes: pruA (CCY01nite_48820, A0A512RSG3)
  L-glutamate 5-semialdehyde + NAD(+) + H2O = L-glutamate + NADH + 2 H(+) [RHEA:30235]
